Organism: Enterococcus florum. Proteins placed by automatic annotation (unreviewed entries).

Other members. Genes: lspA (NRIC_15810, A0A4P5P7B2)

Pathway: lipoprotein biosynthesis (signal peptide cleavage) (protein modification) in Enterococcus florum.
